Galactose metabolism in Lepisosteus oculatus

Class: Carbohydrate metabolism. Proteins placed by automatic annotation (unreviewed entries).

Member: aldose 1-epimerase (EC 5.1.3.3). Genes: ENSLOCG00000015782.1 (W5NFM1)
  alpha-D-glucose = beta-D-glucose [RHEA:10264]
  alpha-D-galactose = beta-D-galactose [RHEA:28675]
Member: UDP-glucose--hexose-1-phosphate uridylyltransferase (EC 2.7.7.12). Genes: ENSLOCG00000012369.1 (W5N3M7)
  alpha-D-galactose 1-phosphate + UDP-alpha-D-glucose = alpha-D-glucose 1-phosphate + UDP-alpha-D-galactose [RHEA:13989]
Member: UDP-glucose 4-epimerase (EC 5.1.3.2); UDP-N-acetylglucosamine 4-epimerase (EC 5.1.3.7). Genes: ENSLOCG00000001779.1 (W5M101)
  UDP-alpha-D-glucose = UDP-alpha-D-galactose [RHEA:22168]
  UDP-N-acetyl-alpha-D-glucosamine = UDP-N-acetyl-alpha-D-galactosamine [RHEA:20517]
